Organism: Ailuropoda melanoleuca. Proteins placed by automatic annotation (unreviewed entries).

Member: cholesterol monooxygenase (side-chain-cleaving) (EC 1.14.15.6). Genes: LOC100474049 (A0A7N5JRT0)
  6 reduced [adrenodoxin] + cholesterol + 3 O2 + 6 H(+) = 4-methylpentanal + pregnenolone + 6 oxidized [adrenodoxin] + 4 H2O [RHEA:35739]
  2 reduced [adrenodoxin] + cholesterol + O2 + 2 H(+) = (22R)-hydroxycholesterol + 2 oxidized [adrenodoxin] + H2O [RHEA:34335]
  (20R,22R)-20,22-dihydroxycholesterol + 2 reduced [adrenodoxin] + O2 + 2 H(+) = 4-methylpentanal + pregnenolone + 2 oxidized [adrenodoxin] + 2 H2O [RHEA:34343]
Member: cholesterol monooxygenase (side-chain-cleaving) (EC 1.14.15.6). Genes: LOC100474049 (G1LR67)
  6 reduced [adrenodoxin] + cholesterol + 3 O2 + 6 H(+) = 4-methylpentanal + pregnenolone + 6 oxidized [adrenodoxin] + 4 H2O [RHEA:35739]
  (20R,22R)-20,22-dihydroxycholesterol + 2 reduced [adrenodoxin] + O2 + 2 H(+) = 4-methylpentanal + pregnenolone + 2 oxidized [adrenodoxin] + 2 H2O [RHEA:34343]
  2 reduced [adrenodoxin] + cholesterol + O2 + 2 H(+) = (22R)-hydroxycholesterol + 2 oxidized [adrenodoxin] + H2O [RHEA:34335]

Pathway: C21-steroid hormone metabolism (lipid metabolism) in Ailuropoda melanoleuca.
